Carbon fixation pathways in prokaryotes - Iamia majanohamensis
KEGG pathway ima00720
Organism: Iamia majanohamensis (Prokaryotes > Bacteria > Actinomycetota > Iamia)
The steps and any description are KEGG's general ones. This genome's genes are matched to them by orthology.
Class: Metabolism > Energy metabolism

Reductive citrate cycle (Arnon-Buchanan cycle) (module M00173, partly present)
Step 1: Acetyl-CoA => Pyruvate. 2 Reduced ferredoxin + Acetyl-CoA + CO2 + 2 H+ <=> 2 Oxidized ferredoxin + Pyruvate + CoA (R01196, EC 1.2.7.11). Catalysed by 2-oxoglutarate/2-oxoacid ferredoxin oxidoreductase subunit alpha: PO878_10350; 2-oxoglutarate/2-oxoacid ferredoxin oxidoreductase subunit beta: PO878_10355.
Step 2: Pyruvate => Phosphoenolpyruvate. Reaction R00199 or R00206. No gene is listed for this step.
Step 3: Phosphoenolpyruvate => Oxaloacetate. Orthophosphate + Oxaloacetate <=> H2O + Phosphoenolpyruvate + CO2 (R00345, EC 4.1.1.31). Catalysed by phosphoenolpyruvate carboxylase: ppc (PO878_02560).
Step 4: Oxaloacetate => (S)-Malate. (S)-Malate + NAD+ <=> Oxaloacetate + NADH + H+ (R00342, EC 1.1.1.37). Catalysed by malate dehydrogenase: PO878_01885.
Step 5: (S)-Malate <=> Fumarate. (S)-Malate <=> Fumarate + H2O (R01082, EC 4.2.1.2). Catalysed by fumarate hydratase, class I: PO878_07010; fumarate hydratase, class II: PO878_07015.
Step 6: Fumarate <=> Succinate. Quinone + Succinate <=> Hydroquinone + Fumarate (R02164, EC 1.3.5.1). Catalysed by succinate dehydrogenase flavoprotein subunit: PO878_02005; succinate dehydrogenase iron-sulfur subunit: PO878_02000; succinate dehydrogenase cytochrome b subunit: PO878_02010.
Step 7: Succinate => Succinyl-CoA. ATP + Succinate + CoA <=> ADP + Orthophosphate + Succinyl-CoA (R00405, EC 6.2.1.5). Catalysed by succinyl-CoA synthetase alpha subunit: sucD (PO878_01775); succinyl-CoA synthetase beta subunit: sucC (PO878_01770).
Step 8: Succinyl-CoA => 2-Oxoglutarate. 2 Reduced ferredoxin + Succinyl-CoA + CO2 + 2 H+ <=> 2 Oxidized ferredoxin + 2-Oxoglutarate + CoA (R01197, EC 1.2.7.11, 1.2.7.3). Catalysed by 2-oxoglutarate/2-oxoacid ferredoxin oxidoreductase subunit alpha: PO878_10350; 2-oxoglutarate/2-oxoacid ferredoxin oxidoreductase subunit beta: PO878_10355.
Step 9: 2-Oxoglutarate => Isocitrate. Isocitrate + NADP+ <=> 2-Oxoglutarate + CO2 + NADPH + H+ (R00267, EC 1.1.1.42). Catalysed by isocitrate dehydrogenase: PO878_01850.
Step 10: Isocitrate => cis-Aconitate. Isocitrate <=> cis-Aconitate + H2O (R01900, EC 4.2.1.3). Catalysed by aconitate hydratase: PO878_07675.
Step 11: cis-Aconitate => Citrate. Citrate <=> cis-Aconitate + H2O (R01325, EC 4.2.1.3). Catalysed by aconitate hydratase: PO878_07675.
Step 12: Citrate => (3S)-Citryl-CoA. Reaction R01322. No gene is listed for this step.
Step 13: (3S)-Citryl-CoA => Oxaloacetate + Acetyl-CoA. Reaction R00354. No gene is listed for this step.

Further reactions
  (S)-Methylmalonyl-CoA => (R)-Methylmalonyl-CoA. (R)-Methylmalonyl-CoA <=> (S)-Methylmalonyl-CoA (R02765, EC 5.1.99.1). Catalysed by methylmalonyl-CoA/ethylmalonyl-CoA epimerase: mce (PO878_01335).
  (R)-Methylmalonyl-CoA <=> Succinyl-CoA (R00833, EC 5.4.99.2). Catalysed by methylmalonyl-CoA mutase: scpA (PO878_07590).
  L-Malyl-CoA <=> Acetyl-CoA + Glyoxylate (R00473, EC 4.1.3.24). Catalysed by malyl-CoA/(S)-citramalyl-CoA lyase: PO878_12810.
  Propanoyl-CoA => L-erythro-3-Methylmalyl-CoA. Propanoyl-CoA + Glyoxylate <=> L-erythro-3-Methylmalyl-CoA (R00934, EC 4.1.3.24). Catalysed by malyl-CoA/(S)-citramalyl-CoA lyase: PO878_12810.
  (3S)-Citramalyl-CoA <=> Acetyl-CoA + Pyruvate (R00237, EC 4.1.3.25). Catalysed by malyl-CoA/(S)-citramalyl-CoA lyase: PO878_12810.
  Acetoacetyl-CoA => Acetyl-CoA. 2 Acetyl-CoA <=> CoA + Acetoacetyl-CoA (R00238, EC 2.3.1.9). Catalysed by acetyl-CoA C-acetyltransferase: PO878_01315, PO878_08130, PO878_16310, PO878_16410, PO878_16675, PO878_16865, PO878_18230.
  10-Formyltetrahydrofolate => 5,10-Methenyltetrahydrofolate. 5,10-Methenyltetrahydrofolate + H2O <=> 10-Formyltetrahydrofolate + H+ (R01655, EC 3.5.4.9). Catalysed by methylenetetrahydrofolate dehydrogenase (NADP+) / methenyltetrahydrofolate cyclohydrolase: PO878_01810.
  5,10-Methenyltetrahydrofolate => 5,10-Methylenetetrahydrofolate. 5,10-Methylenetetrahydrofolate + NADP+ <=> 5,10-Methenyltetrahydrofolate + NADPH (R01220, EC 1.5.1.5). Catalysed by methylenetetrahydrofolate dehydrogenase (NADP+) / methenyltetrahydrofolate cyclohydrolase: PO878_01810.
  5,10-Methylenetetrahydrofolate => 5-Methyltetrahydrofolate. 5-Methyltetrahydrofolate + NAD+ <=> 5,10-Methylenetetrahydrofolate + NADH + H+ (R07168, EC 1.5.1.54). Catalysed by methylenetetrahydrofolate reductase (NADH): PO878_01835.
  Acetate => Acetyl-CoA. ATP + Acetate + CoA <=> AMP + Diphosphate + Acetyl-CoA (R00235, EC 6.2.1.1). Catalysed by acetyl-CoA synthetase: acs (PO878_19620).
